Two-component system - Brachybacterium halotolerans subsp. kimchii
KEGG pathway bhh02020
Organism: Brachybacterium halotolerans subsp. kimchii (Prokaryotes > Bacteria > Actinomycetota > Brachybacterium)
Projected from a reference pathway through KEGG orthologs, so not all of it need apply to this organism.
Class: Environmental Information Processing > Signal transduction

Two-component signal transduction systems enable bacteria to sense, respond, and adapt to changes in their environment or in their intracellular state. Each two-component system consists of a sensor protein-histidine kinase (HK) and a response regulator (RR). In the prototypical two-component pathway, the sensor HK phosphorylates its own conserved His residue in response to a signal(s) in the environment. Subsequently, the phosphoryl group of HK is transferred onto a specific Asp residue on the RR. The activated RR can then effect changes in cellular physiology, often by regulating gene expression. Two-component pathways thus often enable cells to sense and respond to stimuli by inducing changes in transcription.

Interactions and regulation (reference wiring, genes placed by orthology)
- Key: -> activation, -| inhibition, => induced expression, =| repressed expression, --- binding, -+- dissociation, ..> indirect effect, -/- lost interaction, ... state change.
- Orthophosphate is linked to Bra3105_05715 [senX3] (relation type not given)
- Bra3105_05715 [senX3] -> Bra3105_05720 [regX3] (phosphorylation)
- Bra3105_05720 [regX3] => pstS; Bra3105_05715 [senX3]
- Potassium cation -> Bra3105_00140 [kdpD]
- Bra3105_00140 [kdpD] -> Bra3105_00135 [kdpE] (phosphorylation)
- Bra3105_00135 [kdpE] => kdpA; kdpB; kdpC
- CO is linked to Bra3105_01435 [devS] (relation type not given)
- Bra3105_01435 [devS] -> Bra3105_01430 [devR] (phosphorylation)
- Nitric oxide is linked to Bra3105_01435 [devS] (relation type not given)
- Bra3105_17510 [mtrB] -> Bra3105_17505 [mtrA] (phosphorylation)
- Bra3105_17505 [mtrA] => dnaA
- Bra3105_05385 [glnD] -> Bra3105_05390 [glnB]

Genes
- Bra3105_05715: ATP-binding protein [K07768; EC 2.7.13.3]
- Bra3105_05720: response regulator transcription factor [K07776]
- pstS (Bra3105_07245): phosphate ABC transporter substrate-binding protein PstS [K02040]
- Bra3105_00140: DUF4118 domain-containing protein [K07646; EC 2.7.13.3]
- Bra3105_00135: response regulator transcription factor [K07667]
- kdpA (Bra3105_00155): potassium-transporting ATPase subunit KdpA [K01546]
- kdpB (Bra3105_00150): potassium-transporting ATPase subunit KdpB [K01547; EC 7.2.2.6]
- kdpC (Bra3105_00145): potassium-transporting ATPase subunit KdpC [K01548]
- Bra3105_16645: tripartite tricarboxylate transporter permease [K07793]
- Bra3105_16640: tripartite tricarboxylate transporter TctB family protein [K07794]
- Bra3105_16635: tripartite tricarboxylate transporter substrate binding protein [K07795]
- Bra3105_17510: HAMP domain-containing histidine kinase [K07654; EC 2.7.13.3]
- Bra3105_17505: response regulator transcription factor [K07670]
- dnaA (Bra3105_11045): chromosomal replication initiator protein DnaA [K02313]
- Bra3105_00050: metal ABC transporter substrate-binding protein [K11601]
- Bra3105_00045: metal ABC transporter ATP-binding protein [K11603; EC 7.2.2.5]
- Bra3105_00040: metal ABC transporter permease [K11602]
- Bra3105_11600: CoA ester lyase [K01644; EC 4.1.3.34]
- Bra3105_18025: NAD-dependent malic enzyme [K00027; EC 1.1.1.38]
- Bra3105_01070: nitrate reductase subunit alpha [K00370; EC 1.7.5.1, 1.7.99.-]
- narH (Bra3105_01075): nitrate reductase subunit beta [K00371; EC 1.7.5.1, 1.7.99.-]
- narI (Bra3105_01085): respiratory nitrate reductase subunit gamma [K00374; EC 1.7.5.1, 1.7.99.-]
- Bra3105_14150: response regulator transcription factor [K07693]
- Bra3105_01435: histidine kinase [K07682; EC 2.7.13.3]
- Bra3105_01430: response regulator transcription factor [K07695]
- tadA (Bra3105_17620): Flp pilus assembly complex ATPase component TadA [K02283; EC 7.4.2.8]
- Bra3105_07340: TadA family conjugal transfer-associated ATPase [K02283; EC 7.4.2.8]
- Bra3105_05385: HD domain-containing protein [K00990; EC 2.7.7.59]
- Bra3105_05390: P-II family nitrogen regulator [K04751]
- Bra3105_02015: glutamine synthetase family protein [K01915; EC 6.3.1.2]
- glnA (Bra3105_02065): type I glutamate--ammonia ligase [K01915; EC 6.3.1.2]
- Bra3105_12660: acetyl-CoA C-acetyltransferase [K00626; EC 2.3.1.9]
- Bra3105_16095: acetyl-CoA C-acetyltransferase [K00626; EC 2.3.1.9]
- Bra3105_02390: cation:dicarboxylase symporter family transporter [K11103]
- Bra3105_07435: Crp/Fnr family transcriptional regulator [K10914]
- glsA (Bra3105_11875): glutaminase A [K01425; EC 3.5.1.2]
- Bra3105_12925: glutaminase [K01425; EC 3.5.1.2]
- glsA (Bra3105_14275): glutaminase A [K01425; EC 3.5.1.2]
- Bra3105_01455: cytochrome ubiquinol oxidase subunit I [K00425; EC 7.1.1.7]
- cydB (Bra3105_01450): cytochrome d ubiquinol oxidase subunit II [K00426; EC 7.1.1.7]
- Bra3105_04170: low molecular weight phosphotyrosine protein phosphatase [K25307; EC 3.1.3.48]
- wecB (Bra3105_17365): UDP-N-acetylglucosamine 2-epimerase (non-hydrolyzing) [K01791; EC 5.1.3.14]
